Organism: Rattus norvegicus (translated from human by orthology)

Regulation collected from pathway and interaction resources:
- F7FJ32 activates [this gene product] [HPRD, KEGG, NetworKIN, PhosphoPoint, PhosphoSite, REACH, dbPTM, phosphoELM; PMID 12684516, 12878206, 17570479, 8621594, 29352074]
- Src (Proto-oncogene tyrosine-protein kinase Src) inhibits [this gene product] [PhosphoSite, REACH, SIGNOR, iPTMnet; PMID 11719519, 12217858, 12556363, 25589264]
- Prkca inhibits [this gene product] [HPRD, PhosphoSite, SIGNOR, iPTMnet; PMID 12221079, 18547545, 22139477]
- Sgk2 (Serine/threonine-protein kinase Sgk2) acts on [this gene product] [HPRD, PhosphoPoint, PhosphoSite, phosphoELM; PMID 12878206, 8621594]
- Sgk3 acts on [this gene product] [HPRD, PhosphoPoint, PhosphoSite, phosphoELM; PMID 12878206, 8621594]
- Prkcd activates [this gene product] [HPRD, PhosphoPoint, PhosphoSite, SIGNOR, iPTMnet; PMID 8621594]
- Signalling regulators without a cited paper, each activates [this gene product]: Ltk [Wang]
- Signalling regulators without a cited paper, each inhibits [this gene product]: Wnk1 [Wang]
- Binding partners, no direction known: Nherf1 [HPRD, Lit-BM-17; PMID 14604981]; Nherf2 [HPRD, Lit-BM-17; PMID 14604981]

Target: Kcnj1
Identifier: A0A8I5ZJL6